EMBL GEMs Yersinia ruckeri Big Creek 74: Transport, Inner Membrane (part 2 of 2)
Organism: Yersinia ruckeri Big Creek 74
258 reactions and 163 genes.
The model file names no subsystems; reactions are grouped by the subsystem or pathway that their identifiers have in BiGG, VMH, KEGG or MetaCyc, so a group may be only a fragment of its pathway.

reaction | equation | compartment | EC | gene rule | PMID
L-leucine reversible transport via proton symport (periplasm) | H+ [periplasm] + L-Leucine [periplasm] <=> H+ [cytosol] + L-Leucine [cytosol] | several | - | brnQ [WP_004720323_1] | -
Lipoate transport via proton symport (periplasm) | H+ [periplasm] + Lipoate [periplasm] => H+ [cytosol] + Lipoate [cytosol] | several | - | - | -
L-lactate reversible transport via proton symport (periplasm) | H+ [periplasm] + L-Lactate [periplasm] <=> H+ [cytosol] + L-Lactate [cytosol] | several | - | YR821_RS12870 [WP_038243549_1] or YR821_RS10710 [WP_038244310_1] | -
D-Malate transport via proton symport (2 H) (periplasm) | 2 H+ [periplasm] + D-Malate [periplasm] => 2 H+ [cytosol] + D-Malate [cytosol] | several | - | YR821_RS00370 [WP_004723244_1] | -
Malate transport via proton symport (2 H) (periplasm) | 2 H+ [periplasm] + L-Malate [periplasm] => 2 H+ [cytosol] + L-Malate [cytosol] | several | - | YR821_RS00370 [WP_004723244_1] or YR821_RS00410 [WP_038242963_1] | -
Malate transport via proton symport (3 H) (periplasm) | 3 H+ [periplasm] + L-Malate [periplasm] => 3 H+ [cytosol] + L-Malate [cytosol] | several | - | YR821_RS03795 [WP_004723093_1] or YR821_RS01510 [WP_038241895_1] | -
Maltose transport via ABC system (periplasm) | ATP [cytosol] + H2O [cytosol] + Maltose [periplasm] => ADP [cytosol] + H+ [cytosol] + Maltose [cytosol] + Phosphate [cytosol] | several | 3.6.3.19 | malF [WP_004719441_1] and malG [WP_004719443_1] and malK [WP_038241255_1] and malE [WP_038241260_1] | -
Maltohexaose transport via ABC system (periplasm) | ATP [cytosol] + H2O [cytosol] + Maltohexaose [periplasm] => ADP [cytosol] + H+ [cytosol] + Maltohexaose [cytosol] + Phosphate [cytosol] | several | - | malF [WP_004719441_1] and malG [WP_004719443_1] and malK [WP_038241255_1] and malE [WP_038241260_1] | -
Maltopentaose transport via ABC system (periplasm) | ATP [cytosol] + H2O [cytosol] + Maltopentaose [periplasm] => ADP [cytosol] + H+ [cytosol] + Maltopentaose [cytosol] + Phosphate [cytosol] | several | - | malF [WP_004719441_1] and malG [WP_004719443_1] and malK [WP_038241255_1] and malE [WP_038241260_1] | -
Maltotriose transport via ABC system (periplasm) | ATP [cytosol] + H2O [cytosol] + Maltotriose [periplasm] => ADP [cytosol] + H+ [cytosol] + Maltotriose [cytosol] + Phosphate [cytosol] | several | 3.6.3 | malF [WP_004719441_1] and malG [WP_004719443_1] and malK [WP_038241255_1] and malE [WP_038241260_1] | -
Maltotetraose transport via ABC system (periplasm) | ATP [cytosol] + H2O [cytosol] + Maltotetraose [periplasm] => ADP [cytosol] + H+ [cytosol] + Maltotetraose [cytosol] + Phosphate [cytosol] | several | 3.6.3 | malF [WP_004719441_1] and malG [WP_004719443_1] and malK [WP_038241255_1] and malE [WP_038241260_1] | -
Mannose-6-phosphate transport via phosphate antiport (periplasm) | 2 Phosphate [cytosol] + D-Mannose 6-phosphate [periplasm] => D-Mannose 6-phosphate [cytosol] + 2 Phosphate [periplasm] | several | - | - | -
Methanol reversible transport via diffusion (periplasm) | Methanol [periplasm] <=> Methanol [cytosol] | several | - | none (spontaneous) | -
L-methionine transport via ABC system (periplasm) | ATP [cytosol] + H2O [cytosol] + L-Methionine [periplasm] => ADP [cytosol] + H+ [cytosol] + L-Methionine [cytosol] + Phosphate [cytosol] | several | - | (WP_038245141.1 and YR821_RS13035 [WP_038245144_1]) or (YR821_RS13040 [WP_004719617_1] and ftsE [WP_004720560_1] and YR821_RS13035 [WP_038245144_1]) | -
L-methionine S-oxide transport via ABC system (periplasm) | ATP [cytosol] + H2O [cytosol] + L-Methionine Sulfoxide [periplasm] => ADP [cytosol] + H+ [cytosol] + L-Methionine Sulfoxide [cytosol] + Phosphate [cytosol] | several | - | - | -
L-methionine R-oxide transport via ABC system (periplasm) | ATP [cytosol] + H2O [cytosol] + L-methionine-R-sulfoxide [periplasm] => ADP [cytosol] + H+ [cytosol] + L-methionine-R-sulfoxide [cytosol] + Phosphate [cytosol] | several | - | - | -
Manganese (Mn+2) transport in via proton symport (periplasm) | H+ [periplasm] + Mn2+ [periplasm] => H+ [cytosol] + Mn2+ [cytosol] | several | - | WP_071841940.1 | -
Methanesulfonate transport via ABC system (periplasm) | ATP [cytosol] + H2O [cytosol] + Methanesulfonate [periplasm] => ADP [cytosol] + H+ [cytosol] + Methanesulfonate [cytosol] + Phosphate [cytosol] | several | - | - | -
Nicotinic acid uptake (periplasm) | Nicotinate [periplasm] => Nicotinate [cytosol] | several | - | - | -
NMN permease (periplasm) | NMN [periplasm] => NMN [cytosol] | several | - | pnuC [WP_038244450_1] | -
Oxaloacetate transport via proton symport 2 H  periplasm | 2 H+ [periplasm] + Oxaloacetate [periplasm] => 2 H+ [cytosol] + Oxaloacetate [cytosol] | several | - | YR821_RS00370 [WP_004723244_1] or WP_038244360.1 | -
Orotate transport via proton symport (2 H) (periplasm) | 2 H+ [periplasm] + Orotate [periplasm] => 2 H+ [cytosol] + Orotate [cytosol] | several | - | YR821_RS00370 [WP_004723244_1] | -
Phosphatidate transport via ABC system (n-C12:0, periplasm) | ATP [cytosol] + H2O [cytosol] + 1,2-didodecanoyl-sn-glycerol 3-phosphate [cytosol] => ADP [cytosol] + H+ [cytosol] + Phosphate [cytosol] + 1,2-didodecanoyl-sn-glycerol 3-phosphate [periplasm] | several | - | WP_038241531.1 or WP_045844136.1 | -
Phosphatidate transport via ABC system (n-C14:0, periplasm) | ATP [cytosol] + H2O [cytosol] + 1,2-ditetradecanoyl-sn-glycerol 3-phosphate [cytosol] => ADP [cytosol] + H+ [cytosol] + Phosphate [cytosol] + 1,2-ditetradecanoyl-sn-glycerol 3-phosphate [periplasm] | several | - | WP_038241531.1 or WP_045844136.1 | -
Phosphatidate transport via ABC system (n-C14:1, periplasm) | ATP [cytosol] + H2O [cytosol] + 1,2-ditetradec-7-enoyl-sn-glycerol 3-phosphate [cytosol] => ADP [cytosol] + H+ [cytosol] + Phosphate [cytosol] + 1,2-ditetradec-7-enoyl-sn-glycerol 3-phosphate [periplasm] | several | - | WP_038241531.1 or WP_045844136.1 | -
Phosphatidate transport via ABC system (n-C16:0, periplasm) | ATP [cytosol] + H2O [cytosol] + 1,2-dihexadecanoyl-sn-glycerol 3-phosphate [cytosol] => ADP [cytosol] + H+ [cytosol] + Phosphate [cytosol] + 1,2-dihexadecanoyl-sn-glycerol 3-phosphate [periplasm] | several | - | WP_038241531.1 or WP_045844136.1 | -
Phosphatidate transport via ABC system (n-C16:1, periplasm) | ATP [cytosol] + H2O [cytosol] + 1,2-dihexadec-9-enoyl-sn-glycerol 3-phosphate [cytosol] => ADP [cytosol] + H+ [cytosol] + Phosphate [cytosol] + 1,2-dihexadec-9-enoyl-sn-glycerol 3-phosphate [periplasm] | several | - | WP_038241531.1 or WP_045844136.1 | -
Phosphatidate transport via ABC system (n-C18:0, periplasm) | ATP [cytosol] + H2O [cytosol] + 1,2-dioctadecanoyl-sn-glycerol 3-phosphate [cytosol] => ADP [cytosol] + H+ [cytosol] + Phosphate [cytosol] + 1,2-dioctadecanoyl-sn-glycerol 3-phosphate [periplasm] | several | - | WP_038241531.1 or WP_045844136.1 | -
Phosphatidate transport via ABC system (n-C18:1, periplasm) | ATP [cytosol] + H2O [cytosol] + 1,2-dioctadec-11-enoyl-sn-glycerol 3-phosphate [cytosol] => ADP [cytosol] + H+ [cytosol] + Phosphate [cytosol] + 1,2-dioctadec-11-enoyl-sn-glycerol 3-phosphate [periplasm] | several | - | WP_038241531.1 or WP_045844136.1 | -
Phosphatidylethanolamine transport via ABC system (n-C12:0, periplasm) | ATP [cytosol] + H2O [cytosol] + Phosphatidylethanolamine (didodecanoyl, n-C12:0) [cytosol] => ADP [cytosol] + H+ [cytosol] + Phosphate [cytosol] + Phosphatidylethanolamine (didodecanoyl, n-C12:0) [periplasm] | several | - | WP_038241531.1 or WP_045844136.1 | -
Phosphatidylethanolamine transport via ABC system (n-C14:0, periplasm) | ATP [cytosol] + H2O [cytosol] + Phosphatidylethanolamine (ditetradecanoyl, n-C14:0) [cytosol] => ADP [cytosol] + H+ [cytosol] + Phosphate [cytosol] + Phosphatidylethanolamine (ditetradecanoyl, n-C14:0) [periplasm] | several | - | WP_038241531.1 or WP_045844136.1 | -
Phosphatidylethanolamine transport via ABC system (n-C14:1, periplasm) | ATP [cytosol] + H2O [cytosol] + Phosphatidylethanolamine (ditetradec-7-enoyl, n-C14:1) [cytosol] => ADP [cytosol] + H+ [cytosol] + Phosphate [cytosol] + Phosphatidylethanolamine (ditetradec-7-enoyl, n-C14:1) [periplasm] | several | - | WP_038241531.1 or WP_045844136.1 | -
Phosphatidylethanolamine transport via ABC system (n-C16:0, periplasm) | ATP [cytosol] + H2O [cytosol] + Phosphatidylethanolamine (dihexadecanoyl, n-C16:0) [cytosol] => ADP [cytosol] + H+ [cytosol] + Phosphate [cytosol] + Phosphatidylethanolamine (dihexadecanoyl, n-C16:0) [periplasm] | several | - | WP_038241531.1 or WP_045844136.1 | -
Phosphatidylethanolamine transport via ABC system (n-C16:1, periplasm) | ATP [cytosol] + H2O [cytosol] + Phosphatidylethanolamine (dihexadec-9enoyl, n-C16:1) [cytosol] => ADP [cytosol] + H+ [cytosol] + Phosphate [cytosol] + Phosphatidylethanolamine (dihexadec-9enoyl, n-C16:1) [periplasm] | several | - | WP_038241531.1 or WP_045844136.1 | -
Phosphatidylethanolamine transport via ABC system (n-C18:0, periplasm) | ATP [cytosol] + H2O [cytosol] + Phosphatidylethanolamine (dioctadecanoyl, n-C18:0) [cytosol] => ADP [cytosol] + H+ [cytosol] + Phosphate [cytosol] + Phosphatidylethanolamine (dioctadecanoyl, n-C18:0) [periplasm] | several | - | WP_038241531.1 or WP_045844136.1 | -
Phosphatidylethanolamine transport via ABC system (n-C18:1, periplasm) | ATP [cytosol] + H2O [cytosol] + Phosphatidylethanolamine (dioctadec-11-enoyl, n-C18:1) [cytosol] => ADP [cytosol] + H+ [cytosol] + Phosphate [cytosol] + Phosphatidylethanolamine (dioctadec-11-enoyl, n-C18:1) [periplasm] | several | - | WP_038241531.1 or WP_045844136.1 | -
Phosphoenolpyruvate phosphate antiporter periplasm | Phosphate [cytosol] + Phosphoenolpyruvate [periplasm] => Phosphoenolpyruvate [cytosol] + Phosphate [periplasm] | several | - | pgtP [WP_038243702_1] | -
N-Acetyl-D-glucosamine transport via PEP:Pyr PTS  (periplasm) | Phosphoenolpyruvate [cytosol] + N-Acetyl-D-glucosamine [periplasm] => N-Acetyl-D-glucosamine 6-phosphate [cytosol] + Pyruvate [cytosol] | several | - | (ptsH [WP_004722779_1] and WP_038243486.1) or (ptsG [WP_004719015_1] and crr [WP_004722776_1] and ptsH [WP_004722779_1]) or (ptsG [WP_004719015_1] and crr [WP_004722776_1] and ptsH [WP_004722779_1] and WP_045844217.1) | -
N-acetyl-D-mannosamine transport via PTS  (periplasm) | Phosphoenolpyruvate [cytosol] + N-Acetyl-D-mannosamine [periplasm] => N-Acetyl-D-mannosamine 6-phosphate [cytosol] + Pyruvate [cytosol] | several | - | YR821_RS09430 [WP_004721312_1] and ptsH [WP_004722779_1] and YR821_RS09425 [WP_038243323_1] and manX [WP_038243326_1] | -
N-acetylmuramate transport via PEP:Pyr PTS (periplasm) | Phosphoenolpyruvate [cytosol] + N-Acetylmuramate [periplasm] => N-acetylmuramate 6-phosphate [cytosol] + Pyruvate [cytosol] | several | - | - | -
Arbutin transport via PEP:Pyr PTS (periplasm) | Phosphoenolpyruvate [cytosol] + Arbutin [periplasm] => Arbutin 6-phosphate [cytosol] + Pyruvate [cytosol] | several | - | - | -
L-ascorbate transport via PEP:Pyr PTS (periplasm) | Phosphoenolpyruvate [cytosol] + L-Ascorbate [periplasm] => L-ascorbate-6-phosphate [cytosol] + Pyruvate [cytosol] | several | - | - | -
Chitobiose transport via PEP:Pyr PTS (periplasm) | Phosphoenolpyruvate [cytosol] + N,N'-diacetylchitobiose [periplasm] => Diacetylchitobiose-6-phosphate [cytosol] + Pyruvate [cytosol] | several | - | WP_045844217.1 | -
Fructose transport via PEP:Pyr PTS (f6p generating) (periplasm) | Phosphoenolpyruvate [cytosol] + D-Fructose [periplasm] => D-Fructose 6-phosphate [cytosol] + Pyruvate [cytosol] | several | - | YR821_RS09430 [WP_004721312_1] and ptsH [WP_004722779_1] and YR821_RS09425 [WP_038243323_1] and manX [WP_038243326_1] | -
D-fructose transport via PEP:Pyr PTS (periplasm) | Phosphoenolpyruvate [cytosol] + D-Fructose [periplasm] => D-Fructose 1-phosphate [cytosol] + Pyruvate [cytosol] | several | - | ptsH [WP_004722779_1] and WP_038244137.1 and WP_045844164.1 | -
Galactitol transport via PEP:Pyr PTS (periplasm) | Phosphoenolpyruvate [cytosol] + Galactitol [periplasm] => Galactitol 1-phosphate [cytosol] + Pyruvate [cytosol] | several | - | - | -
D-glucosamine transport via PEP:Pyr PTS (periplasm) | Phosphoenolpyruvate [cytosol] + D-Glucosamine [periplasm] => D-Glucosamine 6-phosphate [cytosol] + Pyruvate [cytosol] | several | - | YR821_RS09430 [WP_004721312_1] and ptsH [WP_004722779_1] and YR821_RS09425 [WP_038243323_1] and manX [WP_038243326_1] | -
D-glucose transport via PEP:Pyr PTS (periplasm) | Phosphoenolpyruvate [cytosol] + D-Glucose [periplasm] => D-Glucose 6-phosphate [cytosol] + Pyruvate [cytosol] | several | - | (crr [WP_004722776_1] and ptsH [WP_004722779_1]) or (ptsG [WP_004719015_1] and crr [WP_004722776_1] and ptsH [WP_004722779_1]) or (ptsG [WP_004719015_1] and crr [WP_004722776_1] and ptsH [WP_004722779_1] and WP_045844217.1) or (YR821_RS09430 [WP_004721312_1] and ptsH [WP_004722779_1] and YR821_RS09425 [WP_038243323_1] and manX [WP_038243326_1]) | -
2-O-alpha-mannosyl-D-glycerate transport via PEP:Pyr PTS (periplasm) | Phosphoenolpyruvate [cytosol] + 2(alpha-D-Mannosyl)-D-glycerate [periplasm] => 2(alpha-D-Mannosyl-6-phosphate)-D-glycerate [cytosol] + Pyruvate [cytosol] | several | - | ptsH [WP_004722779_1] and ptsN [WP_038241186_1] and WP_045844217.1 | -
D-mannose transport via PEP:Pyr PTS (periplasm) | Phosphoenolpyruvate [cytosol] + D-Mannose [periplasm] => D-Mannose 6-phosphate [cytosol] + Pyruvate [cytosol] | several | - | YR821_RS09430 [WP_004721312_1] and ptsH [WP_004722779_1] and YR821_RS09425 [WP_038243323_1] and manX [WP_038243326_1] | -
Mannitol transport via PEP:Pyr PTS (periplasm) | Phosphoenolpyruvate [cytosol] + D-Mannitol [periplasm] => D-Mannitol 1-phosphate [cytosol] + Pyruvate [cytosol] | several | - | (YR821_RS00130 [WP_004718297_1] and ptsH [WP_004722779_1]) or (YR821_RS00130 [WP_004718297_1] and ptsH [WP_004722779_1] and WP_045844217.1) | -
D-sorbitol transport via PEP:Pyr PTS (periplasm) | Phosphoenolpyruvate [cytosol] + D-Sorbitol [periplasm] => Pyruvate [cytosol] + D-Sorbitol 6-phosphate [cytosol] | several | - | ptsH [WP_004722779_1] and WP_038276222.1 and WP_038276224.1 and WP_038276226.1 and WP_045844217.1 | -
D Tagatose transport via PEPPyr PTS periplasm | Phosphoenolpyruvate [cytosol] + D-Tagatose [periplasm] => Pyruvate [cytosol] + D-Tagatose-1-phosphate [cytosol] | several | - | - | -
Trehalose transport via PEP:Pyr PTS (periplasm) | Phosphoenolpyruvate [cytosol] + Trehalose [periplasm] => Pyruvate [cytosol] + Alpha,alpha'-Trehalose 6-phosphate [cytosol] | several | 2.7.1.69 | crr [WP_004722776_1] and ptsH [WP_004722779_1] and treB [WP_038241190_1] | -
Phosphatidylglycerol transport via ABC system (n-C12:0, periplasm) | ATP [cytosol] + H2O [cytosol] + Phosphatidylglycerol (didodecanoyl, n-C12:0) [cytosol] => ADP [cytosol] + H+ [cytosol] + Phosphate [cytosol] + Phosphatidylglycerol (didodecanoyl, n-C12:0) [periplasm] | several | - | WP_038241531.1 or WP_045844136.1 | -
Phosphatidylglycerol transport via ABC system (n-C14:0, periplasm) | ATP [cytosol] + H2O [cytosol] + Phosphatidylglycerol (ditetradecanoyl, n-C14:0) [cytosol] => ADP [cytosol] + H+ [cytosol] + Phosphate [cytosol] + Phosphatidylglycerol (ditetradecanoyl, n-C14:0) [periplasm] | several | - | WP_038241531.1 or WP_045844136.1 | -
Phosphatidylglycerol transport via ABC system (n-C14:1, periplasm) | ATP [cytosol] + H2O [cytosol] + Phosphatidylglycerol (ditetradec-7-enoyl, n-C14:1) [cytosol] => ADP [cytosol] + H+ [cytosol] + Phosphate [cytosol] + Phosphatidylglycerol (ditetradec-7-enoyl, n-C14:1) [periplasm] | several | - | WP_038241531.1 or WP_045844136.1 | -
Phosphatidylglycerol transport via ABC system (n-C16:0, periplasm) | ATP [cytosol] + H2O [cytosol] + Phosphatidylglycerol (dihexadecanoyl, n-C16:0) [cytosol] => ADP [cytosol] + H+ [cytosol] + Phosphate [cytosol] + Phosphatidylglycerol (dihexadecanoyl, n-C16:0) [periplasm] | several | - | WP_038241531.1 or WP_045844136.1 | -
Phosphatidylglycerol transport via ABC system (n-C16:1, periplasm) | ATP [cytosol] + H2O [cytosol] + Phosphatidylglycerol (dihexadec-9-enoyl, n-C16:1) [cytosol] => ADP [cytosol] + H+ [cytosol] + Phosphate [cytosol] + Phosphatidylglycerol (dihexadec-9-enoyl, n-C16:1) [periplasm] | several | - | WP_038241531.1 or WP_045844136.1 | -
Phosphatidylglycerol transport via ABC system (n-C18:0, periplasm) | ATP [cytosol] + H2O [cytosol] + Phosphatidylglycerol (dioctadecanoyl, n-C18:0) [cytosol] => ADP [cytosol] + H+ [cytosol] + Phosphate [cytosol] + Phosphatidylglycerol (dioctadecanoyl, n-C18:0) [periplasm] | several | - | WP_038241531.1 or WP_045844136.1 | -
Phosphatidylglycerol transport via ABC system (n-C18:1, periplasm) | ATP [cytosol] + H2O [cytosol] + Phosphatidylglycerol (dioctadec-11-enoyl, n-C18:1) [cytosol] => ADP [cytosol] + H+ [cytosol] + Phosphate [cytosol] + Phosphatidylglycerol (dioctadec-11-enoyl, n-C18:1) [periplasm] | several | - | WP_038241531.1 or WP_045844136.1 | -
Phosphatidylglycerophosphate transport via ABC system (n-C12:0, periplasm) | ATP [cytosol] + H2O [cytosol] + Phosphatidylglycerophosphate (didodecanoyl, n-C12:0) [cytosol] => ADP [cytosol] + H+ [cytosol] + Phosphate [cytosol] + Phosphatidylglycerophosphate (didodecanoyl, n-C12:0) [periplasm] | several | - | WP_038241531.1 or WP_045844136.1 | -
Phosphatidylglycerophosphate transport via ABC system (n-C14:0, periplasm) | ATP [cytosol] + H2O [cytosol] + Phosphatidylglycerophosphate (ditetradecanoyl, n-C14:0) [cytosol] => ADP [cytosol] + H+ [cytosol] + Phosphate [cytosol] + Phosphatidylglycerophosphate (ditetradecanoyl, n-C14:0) [periplasm] | several | - | WP_038241531.1 or WP_045844136.1 | -
Phosphatidylglycerophosphate transport via ABC system (n-C14:1, periplasm) | ATP [cytosol] + H2O [cytosol] + Phosphatidylglycerophosphate (ditetradec-7-enoyl, n-C14:1) [cytosol] => ADP [cytosol] + H+ [cytosol] + Phosphate [cytosol] + Phosphatidylglycerophosphate (ditetradec-7-enoyl, n-C14:1) [periplasm] | several | - | WP_038241531.1 or WP_045844136.1 | -
Phosphatidylglycerophosphate transport via ABC system (n-C16:0, periplasm) | ATP [cytosol] + H2O [cytosol] + Phosphatidylglycerophosphate (dihexadecanoyl, n-C16:0) [cytosol] => ADP [cytosol] + H+ [cytosol] + Phosphate [cytosol] + Phosphatidylglycerophosphate (dihexadecanoyl, n-C16:0) [periplasm] | several | - | WP_038241531.1 or WP_045844136.1 | -
Phosphatidylglycerophosphate transport via ABC system (n-C16:1, periplasm) | ATP [cytosol] + H2O [cytosol] + Phosphatidylglycerophosphate (dihexadec-9-enoyl, n-C16:1) [cytosol] => ADP [cytosol] + H+ [cytosol] + Phosphate [cytosol] + Phosphatidylglycerophosphate (dihexadec-9-enoyl, n-C16:1) [periplasm] | several | - | WP_038241531.1 or WP_045844136.1 | -
Phosphatidylglycerophosphate transport via ABC system (n-C18:0, periplasm) | ATP [cytosol] + H2O [cytosol] + Phosphatidylglycerophosphate (dioctadecanoyl, n-C18:0) [cytosol] => ADP [cytosol] + H+ [cytosol] + Phosphate [cytosol] + Phosphatidylglycerophosphate (dioctadecanoyl, n-C18:0) [periplasm] | several | - | WP_038241531.1 or WP_045844136.1 | -
Phosphatidylglycerophosphate transport via ABC system (n-C18:1, periplasm) | ATP [cytosol] + H2O [cytosol] + Phosphatidylglycerophosphate (dioctadec-11-enoyl, n-C18:1) [cytosol] => ADP [cytosol] + H+ [cytosol] + Phosphate [cytosol] + Phosphatidylglycerophosphate (dioctadec-11-enoyl, n-C18:1) [periplasm] | several | - | WP_038241531.1 or WP_045844136.1 | -
L-phenylalanine reversible transport via proton symport (periplasm) | H+ [periplasm] + L-Phenylalanine [periplasm] <=> H+ [cytosol] + L-Phenylalanine [cytosol] | several | - | YR821_RS03005 [WP_004719086_1] or YR821_RS09530 [WP_004721353_1] or yddG [WP_038251234_1] | -
Pantothenate sodium symporter (periplasm) | Sodium [periplasm] + (R)-Pantothenate [periplasm] => Sodium [cytosol] + (R)-Pantothenate [cytosol] | several | - | WP_038241238.1 | -
Propanal transport via channel (periplasm) | Propanal [cytosol] <=> Propanal [periplasm] | several | - | - | -
Na+/Propionate symporter (periplasm) | Sodium [periplasm] + Propionate (n-C3:0) [periplasm] => Sodium [cytosol] + Propionate (n-C3:0) [cytosol] | several | - | putP [WP_004723120_1] | -
3-phenylpropionate transport via proton symport, reversible (periplasm) | H+ [periplasm] + Phenylpropanoate [periplasm] <=> H+ [cytosol] + Phenylpropanoate [cytosol] | several | - | YR821_RS12560 [WP_004718050_1] | -
L-proline transport via ABC system (periplasm) | ATP [cytosol] + H2O [cytosol] + L-Proline [periplasm] => ADP [cytosol] + H+ [cytosol] + Phosphate [cytosol] + L-Proline [cytosol] | several | - | proV [WP_004721516_1] and proX [WP_004721521_1] and proW [WP_038243596_1] | -
L-proline reversible transport via proton symport (periplasm) | H+ [periplasm] + L-Proline [periplasm] <=> H+ [cytosol] + L-Proline [cytosol] | several | - | YR821_RS00255 [WP_004718342_1] or WP_080547540.1 | -
L-Prolinylglycine (Pro-Gly) transport via ABC system (periplasm) | ATP [cytosol] + H2O [cytosol] + L-Prolinylglycine [periplasm] => ADP [cytosol] + H+ [cytosol] + Phosphate [cytosol] + L-Prolinylglycine [cytosol] | several | - | dppA [WP_004718354_1] and dppC [WP_004718359_1] and dppD [WP_004718360_1] and dppF [WP_004718363_1] and dppB [WP_038242913_1] | -
Na+/Proline-L symporter (periplasm) | Sodium [periplasm] + L-Proline [periplasm] => Sodium [cytosol] + L-Proline [cytosol] | several | - | putP [WP_004723120_1] | -
Putrescine transport via ABC system (periplasm) | ATP [cytosol] + H2O [cytosol] + Putrescine [periplasm] => ADP [cytosol] + H+ [cytosol] + Phosphate [cytosol] + Putrescine [cytosol] | several | 3.6.3.31 | WP_038241495.1 and potH [WP_038241497_1] and WP_038275706.1 and WP_045844533.1 | -
Putrescine/ornithine antiporter (periplasm) | Ornithine [cytosol] + Putrescine [periplasm] <=> Putrescine [cytosol] + Ornithine [periplasm] | several | - | potE [WP_038241768_1] | -
Arginine/ornithine antiporter (periplasm) | Ornithine [cytosol] + L-Arginine [periplasm] <=> L-Arginine [cytosol] + Ornithine [periplasm] | several | - | YR821_RS09580 [WP_004721378_1] or YR821_RS08475 [WP_038242613_1] | -
Arginine/agmatine antiport (periplasm) | Agmatine [cytosol] + L-Arginine [periplasm] <=> L-Arginine [cytosol] + Agmatine [periplasm] | several | - | adiC [WP_038244376_1] | -
L-arginine transport out via proton antiport (cytoplasm to periplasm) | L-Arginine [cytosol] + H+ [periplasm] => H+ [cytosol] + L-Arginine [periplasm] | several | - | WP_045844285.1 | -
L-arginine transport via ABC system (periplasm) | ATP [cytosol] + H2O [cytosol] + L-Arginine [periplasm] => ADP [cytosol] + L-Arginine [cytosol] + H+ [cytosol] + Phosphate [cytosol] | several | 3.6.3.21 | (YR821_RS17025 [WP_004718223_1] and WP_045844522.1) or (YR821_RS11535 [WP_038244256_1] and YR821_RS11540 [WP_038244259_1] and WP_045844209.1) or (artJ [WP_004717292_1] and artQ [WP_004717297_1] and artM [WP_038241501_1] and artP [WP_038241502_1]) or (artQ [WP_004717297_1] and artJ [WP_004717299_1] and artM [WP_038241501_1] and artP [WP_038241502_1]) | -
Ornithine transport via ABC system (periplasm) | ATP [cytosol] + H2O [cytosol] + Ornithine [periplasm] => ADP [cytosol] + H+ [cytosol] + Ornithine [cytosol] + Phosphate [cytosol] | several | 3.6.3.21 | YR821_RS11535 [WP_038244256_1] and YR821_RS11540 [WP_038244259_1] and WP_045844209.1 | -
Putrescine transport in via proton symport | H+ [periplasm] + Putrescine [periplasm] => H+ [cytosol] + Putrescine [cytosol] | several | - | potE [WP_038241768_1] or WP_038244108.1 | -
D-ribose transport via ABC system (periplasm) | ATP [cytosol] + H2O [cytosol] + D-Ribose [periplasm] => ADP [cytosol] + H+ [cytosol] + Phosphate [cytosol] + D-Ribose [cytosol] | several | 3.6.3.17 | WP_038243543.1 or (rbsC [WP_004718164_1] and rbsA [WP_004718166_1] and rbsD [WP_038242232_1] and WP_038242236.1) | -
Salmochelin S4 transport via ABC system periplasm | ATP [cytosol] + H2O [cytosol] + Salmochelin-S4 [cytosol] => ADP [cytosol] + H+ [cytosol] + Phosphate [cytosol] + Salmochelin-S4 [periplasm] | several | - | WP_045844044.1 | -
L-serine reversible transport via proton symport (periplasm) | H+ [periplasm] + L-Serine [periplasm] <=> H+ [cytosol] + L-Serine [cytosol] | several | - | YR821_RS06105 [WP_004717235_1] or tdcC [WP_004721978_1] | -
L-serine via sodium symport (periplasm) | Sodium [periplasm] + L-Serine [periplasm] => Sodium [cytosol] + L-Serine [cytosol] | several | - | sstT [WP_004722559_1] | -
Shikimate transport in via proton symport (periplasm) | H+ [periplasm] + Shikimate [periplasm] => H+ [cytosol] + Shikimate [cytosol] | several | - | - | -
Spermidine transport out via proton antiport (periplasm) | Spermidine [cytosol] + H+ [periplasm] => H+ [cytosol] + Spermidine [periplasm] | several | - | mdtJ [WP_004719806_1] and WP_038242421.1 | -
D-tartrate transport via proton symport (3 H) (periplasm) | 3 H+ [periplasm] + D-tartrate [periplasm] => 3 H+ [cytosol] + D-tartrate [cytosol] | several | - | YR821_RS03795 [WP_004723093_1] | -
Taurine transport via ABC system (periplasm) | ATP [cytosol] + H2O [cytosol] + Taurine [periplasm] => ADP [cytosol] + H+ [cytosol] + Phosphate [cytosol] + Taurine [cytosol] | several | 3.6.3.36 | - | -
Thiamine transport via ABC system (periplasm) | ATP [cytosol] + H2O [cytosol] + Thiamin [periplasm] => ADP [cytosol] + H+ [cytosol] + Phosphate [cytosol] + Thiamin [cytosol] | several | - | thiP [WP_038240882_1] and thiQ [WP_038240884_1] and WP_071665734.1 | -
Thymidine transport in via proton symport (periplasm) | H+ [periplasm] + Thymidine [periplasm] <=> H+ [cytosol] + Thymidine [cytosol] | several | - | YR821_RS11860 [WP_004717936_1] or YR821_RS16685 [WP_004721242_1] | -
Thymine transport out via proton antiport (periplasm) | Thymine [cytosol] + H+ [periplasm] => H+ [cytosol] + Thymine [periplasm] | several | - | - | -
L-tryptophan reversible transport via proton symport (periplasm) | H+ [periplasm] + L-Tryptophan [periplasm] <=> H+ [cytosol] + L-Tryptophan [cytosol] | several | - | YR821_RS03005 [WP_004719086_1] or mtr [WP_038244143_1] or yddG [WP_038251234_1] | -
L-tyrosine reversible transport via proton symport (periplasm) | H+ [periplasm] + L-Tyrosine [periplasm] <=> H+ [cytosol] + L-Tyrosine [cytosol] | several | - | tyrP [WP_004717830_1] or YR821_RS03005 [WP_004719086_1] or YR821_RS09530 [WP_004721353_1] or yddG [WP_038251234_1] | -
Uracil transport in via proton symport (periplasm) | H+ [periplasm] + Uracil [periplasm] => H+ [cytosol] + Uracil [cytosol] | several | - | uraA [WP_004722332_1] | -
Urea transport via facilitate diffusion (periplasm) | Urea [periplasm] <=> Urea [cytosol] | several | - | YR821_RS16460 [WP_004719538_1] | -
Uridine transport in via proton symport (periplasm) | H+ [periplasm] + Uridine [periplasm] <=> H+ [cytosol] + Uridine [cytosol] | several | - | YR821_RS11860 [WP_004717936_1] or YR821_RS16685 [WP_004721242_1] | -
L-valine transport via ABC system (periplasm) | ATP [cytosol] + H2O [cytosol] + L-Valine [periplasm] => ADP [cytosol] + H+ [cytosol] + Phosphate [cytosol] + L-Valine [cytosol] | several | - | livF [WP_004720540_1] and livH [WP_004720545_1] and YR821_RS15800 [WP_038243192_1] and livG [WP_038251134_1] and WP_045844348.1 | -
L-valine reversible transport via proton symport (periplasm) | H+ [periplasm] + L-Valine [periplasm] <=> H+ [cytosol] + L-Valine [cytosol] | several | - | brnQ [WP_004720323_1] | -
Xanthine transport in via proton symport (periplasm) | H+ [periplasm] + Xanthine [periplasm] => H+ [cytosol] + Xanthine [cytosol] | several | - | YR821_RS16740 [WP_038244765_1] | -
Lysine/Cadaverine antiporter (periplasm) | 1,5-Diaminopentane [cytosol] + H+ [periplasm] + L-Lysine [periplasm] => H+ [cytosol] + L-Lysine [cytosol] + 1,5-Diaminopentane [periplasm] | several | - | cadB [WP_004723124_1] | -
L-lysine transport out via proton antiport (cytoplasm to periplasm) | L-Lysine [cytosol] + H+ [periplasm] => H+ [cytosol] + L-Lysine [periplasm] | several | - | WP_038242885.1 or WP_045844285.1 | -
L-lysine transport via ABC system (periplasm) | ATP [cytosol] + H2O [cytosol] + L-Lysine [periplasm] => ADP [cytosol] + H+ [cytosol] + L-Lysine [cytosol] + Phosphate [cytosol] | several | 3.6.3.21 | (YR821_RS17025 [WP_004718223_1] and WP_045844522.1) or (YR821_RS11535 [WP_038244256_1] and YR821_RS11540 [WP_038244259_1] and WP_045844209.1) | -
L-lysine transport in via proton symport (periplasm) | H+ [periplasm] + L-Lysine [periplasm] => H+ [cytosol] + L-Lysine [cytosol] | several | - | YR821_RS10990 [WP_004720889_1] | -
L-cysteine export via ABC system (cytoplasm to periplasm) | ATP [cytosol] + L-Cysteine [cytosol] + H2O [cytosol] => ADP [cytosol] + H+ [cytosol] + Phosphate [cytosol] + L-Cysteine [periplasm] | several | 3.6.3.21 | cydC [WP_004717331_1] and WP_045844537.1 | -
L-cysteine uptake via ABC system (periplasm) | ATP [cytosol] + H2O [cytosol] + L-Cysteine [periplasm] => ADP [cytosol] + L-Cysteine [cytosol] + H+ [cytosol] + Phosphate [cytosol] | several | 3.6.3.21 | WP_038240766.1 and tcyL [WP_038240768_1] and tcyN [WP_038240772_1] | -
L-cysteine export via facilitated transport | L-Cysteine [cytosol] => L-Cysteine [periplasm] | several | - | yedA [WP_004717098_1] or WP_045844395.1 | -
D-arabinose transport via proton symport (periplasm) | H+ [periplasm] + D Arabinose [periplasm] => H+ [cytosol] + D Arabinose [cytosol] | several | - | YR821_RS02175 [WP_004720451_1] | -
D-arabinose transport via proton antiport (periplasm) | H+ [periplasm] + D Arabinose [cytosol] => H+ [cytosol] + D Arabinose [periplasm] | several | - | cra [WP_004721616_1] | -
Formate transport via proton symport (uptake only, periplasm) | Formate [periplasm] + H+ [periplasm] => Formate [cytosol] + H+ [cytosol] | several | - | focA [WP_004717352_1] | -
Formate transport via diffusion (cytoplasm to periplasm) | Formate [cytosol] => Formate [periplasm] | several | - | focA [WP_004717352_1] | -
Oxalate:Formate antiporter (periplasm) | Formate [cytosol] + Oxalate [periplasm] <=> Oxalate [cytosol] + Formate [periplasm] | several | - | YR821_RS11830 [WP_004717929_1] | -
L-threonine transport via ABC system (periplasm) | ATP [cytosol] + H2O [cytosol] + L-Threonine [periplasm] => ADP [cytosol] + H+ [cytosol] + Phosphate [cytosol] + L-Threonine [cytosol] | several | - | livF [WP_004720540_1] and livH [WP_004720545_1] and YR821_RS15800 [WP_038243192_1] and livG [WP_038251134_1] and WP_045844348.1 | -
L-threonine efflux transport via proton antiport (periplasm) | L-Threonine [cytosol] + H+ [periplasm] => H+ [cytosol] + L-Threonine [periplasm] | several | - | YR821_RS02680 [WP_004721556_1] or rhtC [WP_004722699_1] or WP_038244360.1 | -
L-threonine reversible transport via proton symport (periplasm) | H+ [periplasm] + L-Threonine [periplasm] <=> H+ [cytosol] + L-Threonine [cytosol] | several | - | tdcC [WP_004721978_1] | -
L-threonine  via sodium symport (periplasm) | Sodium [periplasm] + L-Threonine [periplasm] => Sodium [cytosol] + L-Threonine [cytosol] | several | - | sstT [WP_004722559_1] | -